AMP biosynthesis via de novo pathway in Candidatus Pantoea varia

Class: Purine metabolism. Proteins placed by automatic annotation (unreviewed entries).

Sub-pathway: AMP from IMP
Step 1 of 2: adenylosuccinate synthase (EC 6.3.4.4). Genes: purA (SAMN05428971_3697, A0A1I5GE01)
  IMP + L-aspartate + GTP = N(6)-(1,2-dicarboxyethyl)-AMP + GDP + phosphate + 2 H(+) [RHEA:15753]
Step 2 of 2: adenylosuccinate lyase (EC 4.3.2.2). Genes: SAMN05428971_1487 (A0A1I4Z6P2)
  (2S)-2-[5-amino-1-(5-phospho-beta-D-ribosyl)imidazole-4-carboxamido]succinate = 5-amino-1-(5-phospho-beta-D-ribosyl)imidazole-4-carboxamide + fumarate [RHEA:23920]
  N(6)-(1,2-dicarboxyethyl)-AMP = fumarate + AMP [RHEA:16853]
